Nucleotide Salvage Pathway in Rugamonas rubra ATCC 43154
Subsystem of EMBL GEMs Rugamonas rubra ATCC 43154, a genome-scale metabolic model of Rugamonas rubra ATCC 43154. It holds 115 reactions and 75 genes.
The model file names no subsystems; reactions are grouped by the subsystem or pathway that their identifiers have in BiGG, VMH, KEGG or MetaCyc, so a group may be only a fragment of its pathway.

1. 2',3'-cyclic-nucleotide phosphodiesterase (UMP) (periplasm), EC 3.1.4.16
   2',3'-Cyclic UMP + H2O → 3'-UMP + H+  (periplasm)
   Genes: WP_093388843.1

2. 3'-nucleotidase (UMP) (periplasm), EC 3.1.3.6
   3'-UMP + H2O → Phosphate + Uridine  (periplasm)
   Genes: WP_093388843.1

3. 2',3'-cyclic-nucleotide phosphodiesterase (CMP) (periplasm), EC 3.1.4.16
   2',3'-Cyclic CMP + H2O → 3'-cmp + H+  (periplasm)
   Genes: WP_093388843.1

4. 3'-nucleotidase (CMP) (periplasm), EC 3.1.3.6
   3'-cmp + H2O → Cytidine + Phosphate  (periplasm)
   Genes: WP_093388843.1

5. 2',3'-cyclic-nucleotide phosphodiesterase (AMP) (periplasm), EC 3.1.4.16
   2',3'-Cyclic AMP + H2O → 3'-AMP + H+  (periplasm)
   Genes: WP_093388843.1

6. 3'-nucleotidase (AMP) (periplasm), EC 3.1.3.6
   3'-AMP + H2O → Adenosine + Phosphate  (periplasm)
   Genes: WP_093388843.1

7. 2',3'-cyclic-nucleotide phosphodiesterase (GMP) (periplasm), EC 3.1.4.16
   2',3'-Cyclic GMP + H2O → 3'-GMP + H+  (periplasm)
   Genes: WP_093388843.1

8. 3'-nucleotidase (GMP) (periplasm), EC 3.1.3.6
   3'-GMP + H2O → Guanosine + Phosphate  (periplasm)
   Genes: WP_093388843.1

9. Adenylate kinase, EC 2.7.4.3
   AMP + ATP ⇌ 2 ADP  (cytosol)
   Genes: WP_093386312.1

10. Adentylate kinase (GTP), EC 2.7.4.4
   AMP + GTP ⇌ ADP + GDP  (cytosol)
   Genes: WP_093386312.1

11. Adenylate cyclase, EC 4.6.1.1
   ATP → CAMP + Diphosphate  (cytosol)
   Genes: WP_093387649.1 or WP_093387880.1 or WP_093388510.1 or (WP_093382985.1 and WP_093387880.1)

12. 3',5'-cyclic-nucleotide phosphodiesterase, EC 3.1.4.53
   CAMP + H2O → AMP + H+  (cytosol)
   Genes: WP_093383632.1 or WP_093390848.1

13. ADPribose diphosphatase, EC 3.6.1.13
   ADPribose + H2O → AMP + 2 H+ + Alpha-D-Ribose 5-phosphate  (cytosol)
   Genes: WP_093384667.1 or WP_093389577.1

14. AMP nucleosidase, EC 3.2.2.4
   AMP + H2O → Adenine + Alpha-D-Ribose 5-phosphate  (cytosol)
   Genes: WP_093384135.1

15. Purine-nucleoside phosphorylase (Adenosine), EC 2.4.2.1
   Adenosine + Phosphate ⇌ Adenine + Alpha-D-Ribose 1-phosphate  (cytosol)
   Genes: WP_093388306.1

16. Purine-nucleoside phosphorylase (Deoxyadenosine), EC 2.4.2.1
   Deoxyadenosine + Phosphate ⇌ 2-Deoxy-D-ribose 1-phosphate + Adenine  (cytosol)
   Genes: WP_093388306.1

17. Deoxyuridine phosphorylase, EC 2.4.2.4
   Deoxyuridine + Phosphate ⇌ 2-Deoxy-D-ribose 1-phosphate + Uracil  (cytosol)
   Genes: WP_093388310.1

18. Purine-nucleoside phosphorylase (Deoxyguanosine), EC 2.4.2.4
   Deoxyguanosine + Phosphate ⇌ 2-Deoxy-D-ribose 1-phosphate + Guanine  (cytosol)
   Genes: WP_093388306.1

19. Purine-nucleoside phosphorylase (Deoxyinosine), EC 2.4.2.4
   Deoxyinosine + Phosphate ⇌ 2-Deoxy-D-ribose 1-phosphate + Hypoxanthine  (cytosol)
   Genes: WP_093388306.1

20. Thymidine phosphorylase, EC 2.4.2.4
   Phosphate + Thymidine ⇌ 2-Deoxy-D-ribose 1-phosphate + Thymine  (cytosol)
   Genes: WP_093388310.1

21. Hypoxanthine dehydrogenase, EC 1.17.1.4
   H2O + Hypoxanthine + NAD+ → H+ + NADH + Xanthine  (cytosol)
   Genes: WP_093384649.1 or (WP_093388891.1 and WP_093388892.1)

22. Purine-nucleoside phosphorylase (Xanthosine), EC 2.4.2.1
   Phosphate + Xanthosine ⇌ Alpha-D-Ribose 1-phosphate + Xanthine  (cytosol)
   Genes: WP_093388306.1

23. Purine-nucleoside phosphorylase (Guanosine), EC 2.4.2.15
   Guanosine + Phosphate ⇌ Guanine + Alpha-D-Ribose 1-phosphate  (cytosol)
   Genes: WP_093388306.1

24. Guanine deaminase, EC 3.5.4.3
   Guanine + H+ + H2O → Ammonium + Xanthine  (cytosol)
   Genes: WP_093388345.1 or WP_093388889.1

25. Xanthine dehydrogenase, EC 1.17.1.4
   H2O + NAD+ + Xanthine → H+ + NADH + Urate  (cytosol)
   Genes: WP_093384649.1 or (WP_093388891.1 and WP_093388892.1)

26. Xanthine phosphoribosyltransferase, EC 2.4.2.8
   5-Phospho-alpha-D-ribose 1-diphosphate + Xanthine → Diphosphate + Xanthosine 5'-phosphate  (cytosol)
   Genes: WP_093389479.1

27. 5'-nucleotidase (XMP), EC 3.1.3.5
   H2O + Xanthosine 5'-phosphate → Phosphate + Xanthosine  (cytosol)
   Genes: WP_093388071.1

28. Guanine phosphoribosyltransferase, EC 2.4.2.8
   Guanine + 5-Phospho-alpha-D-ribose 1-diphosphate → GMP + Diphosphate  (cytosol)
   Genes: WP_093385691.1 or WP_093389479.1

29. Guanylate kinase (GMP:ATP), EC 2.7.4.8
   ATP + GMP ⇌ ADP + GDP  (cytosol)
   Genes: WP_093384434.1

30. 5'-nucleotidase (GMP), EC 3.1.3.5
   GMP + H2O → Guanosine + Phosphate  (cytosol)
   Genes: WP_093388071.1

31. Purine-nucleoside phosphorylase (Inosine), EC 2.4.2.15
   Inosine + Phosphate ⇌ Hypoxanthine + Alpha-D-Ribose 1-phosphate  (cytosol)
   Genes: WP_093388306.1

32. Hypoxanthine phosphoribosyltransferase (Hypoxanthine), EC 2.4.2.8
   Hypoxanthine + 5-Phospho-alpha-D-ribose 1-diphosphate → IMP + Diphosphate  (cytosol)
   Genes: WP_093385691.1 or WP_093389479.1

33. 5'-nucleotidase (IMP), EC 3.1.3.5
   H2O + IMP → Inosine + Phosphate  (cytosol)
   Genes: WP_093388071.1

34. Uracil phosphoribosyltransferase, EC 2.4.2.9
   5-Phospho-alpha-D-ribose 1-diphosphate + Uracil → Diphosphate + UMP  (cytosol)
   Genes: WP_093382664.1 or WP_093390383.1

35. 5'-nucleotidase (UMP), EC 3.1.3.5
   H2O + UMP → Phosphate + Uridine  (cytosol)
   Genes: WP_093383977.1 or WP_093388071.1

36. Uridine kinase  ATPUridine, EC 2.7.1.48
   ATP + Uridine → ADP + H+ + UMP  (cytosol)
   Genes: WP_093387465.1

37. UMP kinase, EC 2.7.4.4
   ATP + UMP ⇌ ADP + UDP  (cytosol)
   Genes: WP_093383665.1 or WP_093386192.1

38. Uridine kinase (GTP:Uridine), EC 2.7.1.48
   GTP + Uridine → GDP + H+ + UMP  (cytosol)
   Genes: WP_093387465.1

39. Ap4A synthetase, EC 2.7.7
   2 ATP + H+ → P1,P4-Bis(5'-adenosyl) tetraphosphate + Diphosphate  (cytosol)
   Genes: WP_093388823.1

40. Ap4A hydrolase, EC 3.6.1.41
   P1,P4-Bis(5'-adenosyl) tetraphosphate + H2O → 2 ADP + 2 H+  (cytosol)
   Genes: WP_093383265.1

41. ATP amine hydrolysis (spontaneous), EC 3.5.4.18
   ATP + H+ + H2O → ITP + Ammonium  (cytosol)
   Genes: none (spontaneous)

42. Adentylate kinase (ITP)
   AMP + ITP ⇌ ADP + IDP  (cytosol)
   Genes: WP_093386312.1

43. Nucleoside-triphosphatase (ITP), EC 3.6.1.5
   H2O + ITP → H+ + IDP + Phosphate  (cytosol)
   Genes: WP_093391092.1

44. Nucleoside triphosphate pyrophosphorylase (itp), EC 3.6.1.8
   H2O + ITP → H+ + IMP + Diphosphate  (cytosol)
   Genes: WP_093384415.1

45. Cytosine deaminase, EC 3.5.4.1
   Cytosine + H+ + H2O → Ammonium + Uracil  (cytosol)
   Genes: WP_093385020.1 or WP_093389719.1

46. Cytidylate kinase (CMP), EC 2.7.4.25
   ATP + CMP ⇌ ADP + CDP  (cytosol)
   Genes: WP_093386192.1

47. Nucleoside-diphosphate kinase (ATP:CDP), EC 2.7.4.6
   ATP + CDP ⇌ ADP + CTP  (cytosol)
   Genes: WP_093386312.1 or WP_093389465.1

48. Nucleoside-triphosphatase (CTP), EC 3.6.1.5
   CTP + H2O → CDP + H+ + Phosphate  (cytosol)
   Genes: WP_093391092.1

49. Ribonucleoside-diphosphate reductase (CDP), EC 1.17.4.1
   CDP + Reduced thioredoxin → DCDP + H2O + Oxidized thioredoxin  (cytosol)
   Genes: WP_093382153.1 or (WP_093382579.1 and WP_093382581.1)

50. Cytidylate kinase (dCMP), EC 2.7.4.25
   ATP + DCMP ⇌ ADP + DCDP  (cytosol)
   Genes: WP_093386192.1

51. Nucleoside-diphosphate kinase (ATP:dCDP), EC 2.7.4.6
   ATP + DCDP ⇌ ADP + DCTP  (cytosol)
   Genes: WP_093386312.1 or WP_093389465.1

52. DCTP deaminase, EC 3.5.4.13
   DCTP + H+ + H2O → DUTP + Ammonium  (cytosol)
   Genes: WP_093390105.1

53. DUTP diphosphatase, EC 3.6.1.23
   DUTP + H2O → DUMP + H+ + Diphosphate  (cytosol)
   Genes: WP_093384641.1

54. 5'-nucleotidase (dUMP), EC 3.1.3.89
   DUMP + H2O → Deoxyuridine + Phosphate  (cytosol)
   Genes: WP_093383977.1 or WP_093388071.1

55. Deoxyuridine kinase (ATP:Deoxyuridine), EC 2.7.1.21
   ATP + Deoxyuridine → ADP + DUMP + H+  (cytosol)
   Genes: WP_093390178.1

56. Thymidylate synthase, EC 2.1.1.45
   DUMP + 5,10-Methylenetetrahydrofolate → 7,8-Dihydrofolate + DTMP  (cytosol)
   Genes: WP_093390120.1

57. DTMP kinase, EC 2.7.4.9
   ATP + DTMP ⇌ ADP + DTDP  (cytosol)
   Genes: WP_093388943.1

58. Nucleoside-diphosphate kinase (ATP:dTDP), EC 2.7.4.6
   ATP + DTDP ⇌ ADP + DTTP  (cytosol)
   Genes: WP_093386312.1 or WP_093389465.1

59. 5'-nucleotidase (dTMP), EC 3.1.3.89
   DTMP + H2O → Phosphate + Thymidine  (cytosol)
   Genes: WP_093383977.1 or WP_093388071.1

60. Thymidine kinase (ATP:thymidine), EC 2.7.1.21
   ATP + Thymidine → ADP + DTMP + H+  (cytosol)
   Genes: WP_093390178.1

61. Uridylate kinase (dUMP), EC 2.7.4.9
   ATP + DUMP ⇌ ADP + DUDP  (cytosol)
   Genes: WP_093383665.1

62. Nucleoside-diphosphate kinase (ATP:dUDP), EC 2.7.4.6
   ATP + DUDP ⇌ ADP + DUTP  (cytosol)
   Genes: WP_093386312.1 or WP_093389465.1

63. Nucleoside triphosphate pyrophosphorylase (dctp), EC 3.6.1.65
   DCTP + H2O → DCMP + H+ + Diphosphate  (cytosol)
   Genes: WP_093388273.1

64. 5'-nucleotidase (dCMP), EC 3.1.3.89
   DCMP + H2O → Deoxycytidine + Phosphate  (cytosol)
   Genes: WP_093388071.1

65. Deoxycytidine deaminase, EC 3.5.4.5
   Deoxycytidine + H+ + H2O → Deoxyuridine + Ammonium  (cytosol)
   Genes: WP_093388311.1

66. Nucleoside triphosphate pyrophosphorylase (ctp), EC 3.6.1.8
   CTP + H2O → CMP + H+ + Diphosphate  (cytosol)
   Genes: WP_093388273.1

67. Ribonucleoside triphosphate reductase  CTP, EC 1.17.4.2
   CTP + Reduced thioredoxin → DCTP + H2O + Oxidized thioredoxin  (cytosol)
   Genes: WP_093390699.1

68. Diguanylate cyclase
   2 GTP → 2 Diphosphate + Cyclic diguanosine monophosphate  (cytosol)
   Genes: WP_093383278.1 or WP_093385186.1 or WP_093385465.1 or WP_093386679.1 or WP_093386950.1 or WP_093387371.1 or WP_093388254.1 or WP_093388255.1 or WP_093388457.1 or WP_093388725.1 or WP_093388800.1 or WP_093388975.1 or WP_093389365.1 or WP_093389384.1 or WP_093389768.1 or WP_093389785.1 or WP_093390051.1 or WP_093390140.1 or WP_093390268.1 or WP_093390414.1

69. GTP amine hydrolysis (spontaneous)
   GTP + H+ + H2O → Ammonium + XTP  (cytosol)
   Genes: none (spontaneous)

70. Nucleoside triphosphate pyrophosphorylase (xtp), EC 3.6.1.66
   H2O + XTP → H+ + Diphosphate + Xanthosine 5'-phosphate  (cytosol)
   Genes: WP_093384415.1

71. Guanylate cyclase, EC 4.6.1.2
   GTP → 3',5'-Cyclic GMP + Diphosphate  (cytosol)
   Genes: WP_093387880.1 or WP_093388510.1

72. 3',5'-cyclic-nucleotide phosphodiesterase, EC 3.1.4.35
   3',5'-Cyclic GMP + H2O → GMP + H+  (cytosol)
   Genes: WP_093383632.1

73. Linear diguanylate phosphodiesterase
   H2O + 5-Phosphoguanylyl(3->5)guanosine → 2 GMP + H+  (cytosol)

74. Nucleoside-diphosphate kinase (ATP:GDP), EC 2.7.4.6
   ATP + GDP ⇌ ADP + GTP  (cytosol)
   Genes: WP_093386312.1 or WP_093389465.1

75. Nucleoside-diphosphate kinase (ATP:UDP), EC 2.7.4.6
   ATP + UDP ⇌ ADP + UTP  (cytosol)
   Genes: WP_093386312.1 or WP_093389465.1

76. Ribonucleoside triphosphate reductase  UTP, EC 1.17.4.2
   Reduced thioredoxin + UTP → DUTP + H2O + Oxidized thioredoxin  (cytosol)
   Genes: WP_093390699.1

77. Nicotinate-nucleotide adenylyltransferase, EC 2.7.7.18
   ATP + H+ + Nicotinate D-ribonucleotide ⇌ Deamino-NAD+ + Diphosphate  (cytosol)
   Genes: WP_093383099.1

78. 5'-nucleotidase (XMP), EC 3.1.3.5
   H2O + Xanthosine 5'-phosphate → Phosphate + Xanthosine  (periplasm)
   Genes: WP_093388289.1

79. 5'-nucleotidase (IMP), EC 3.1.3.5
   H2O + IMP → Inosine + Phosphate  (periplasm)
   Genes: WP_093388289.1

80. 5'-nucleotidase (UMP), EC 3.1.3.5
   H2O + UMP → Phosphate + Uridine  (periplasm)
   Genes: WP_093388289.1

81. 5'-nucleotidase (dCMP), EC 3.1.3.89
   DCMP + H2O → Deoxycytidine + Phosphate  (periplasm)
   Genes: WP_093388289.1

82. 5'-nucleotidase (CMP), EC 3.1.3.91
   CMP + H2O → Cytidine + Phosphate  (cytosol)
   Genes: WP_093388071.1

83. Cytidine deaminase, EC 3.5.4.5
   Cytidine + H+ + H2O → Ammonium + Uridine  (cytosol)
   Genes: WP_093388311.1

84. ATP:cytidine 5'-phosphotransferase, EC 2.7.1.48
   ATP + Cytidine → ADP + CMP + H+  (cytosol)
   Genes: WP_093387465.1

85. Cytidine kinase (GTP), EC 2.7.1.48
   Cytidine + GTP → CMP + GDP + H+  (cytosol)
   Genes: WP_093387465.1

86. 5'-nucleotidase (CMP), EC 3.1.3.91
   CMP + H2O → Cytidine + Phosphate  (periplasm)
   Genes: WP_093388289.1

87. 5'-nucleotidase (dTMP), EC 3.1.3.89
   DTMP + H2O → Phosphate + Thymidine  (periplasm)
   Genes: WP_093388289.1

88. 5'-nucleotidase (dAMP), EC 3.1.3.89
   DAMP + H2O → Deoxyadenosine + Phosphate  (periplasm)
   Genes: WP_093388289.1

89. 5'-nucleotidase (AMP), EC 3.1.3.5
   AMP + H2O → Adenosine + Phosphate  (cytosol)
   Genes: WP_093388071.1

90. Adenosine deaminase, EC 3.5.4.4
   Adenosine + H+ + H2O → Inosine + Ammonium  (cytosol)
   Genes: WP_093384614.1 or WP_093388287.1

91. Adenosine kinase, EC 2.7.1.74
   Adenosine + ATP → ADP + AMP + H+  (cytosol)
   Genes: WP_093382592.1 or WP_093386312.1

92. 5'-nucleotidase (AMP), EC 3.1.3.5
   AMP + H2O → Adenosine + Phosphate  (periplasm)
   Genes: WP_093388289.1

93. 5'-nucleotidase (dGMP), EC 3.1.3.89
   DGMP + H2O → Deoxyguanosine + Phosphate  (periplasm)
   Genes: WP_093388289.1

94. 5'-nucleotidase (GMP), EC 3.1.3.5
   GMP + H2O → Guanosine + Phosphate  (periplasm)
   Genes: WP_093388289.1

95. Nucleoside-triphosphatase (GTP), EC 3.6.5.6
   GTP + H2O → GDP + H+ + Phosphate  (cytosol)
   Genes: WP_093391092.1

96. Nucleoside triphosphate pyrophosphorylase (gtp), EC 3.6.1.8
   GTP + H2O → GMP + H+ + Diphosphate  (cytosol)
   Genes: WP_093388273.1

97. Nucleoside triphosphate tripolyhydrolase
   GTP + H2O → Guanosine + Inorganic triphosphate  (cytosol)
   Genes: WP_093383305.1

98. Ribonucleoside-diphosphate reductase (ADP), EC 1.17.4.1
   ADP + Reduced thioredoxin → DADP + H2O + Oxidized thioredoxin  (cytosol)
   Genes: WP_093382153.1 or (WP_093382579.1 and WP_093382581.1)

99. Deoxyadenylate kinase, EC 2.7.4.3
   ATP + DAMP ⇌ ADP + DADP  (cytosol)
   Genes: WP_093385907.1 or WP_093386312.1

100. Nucleoside-diphosphate kinase (ATP:dADP), EC 2.7.4.6
   ATP + DADP ⇌ ADP + DATP  (cytosol)
   Genes: WP_093386312.1 or WP_093389465.1

101. DATP amine hydrolysis (spontaneous)
   DATP + H+ + H2O → DITP + Ammonium  (cytosol)
   Genes: none (spontaneous)

102. Nucleoside triphosphate pyrophosphorylase (ditp), EC 3.6.1.66
   DITP + H2O → DIMP + H+ + Diphosphate  (cytosol)
   Genes: WP_093384415.1

103. 5'-nucleotidase (dIMP)
   DIMP + H2O → Deoxyinosine + Phosphate  (cytosol)
   Genes: WP_093388071.1

104. Nucleoside triphosphate pyrophosphorylase (datp), EC 3.6.1.19
   DATP + H2O → DAMP + H+ + Diphosphate  (cytosol)
   Genes: WP_093390065.1

105. 5'-nucleotidase (dAMP), EC 3.1.3.89
   DAMP + H2O → Deoxyadenosine + Phosphate  (cytosol)
   Genes: WP_093388071.1

106. Deoxyadenosine deaminase, EC 3.5.4.4
   Deoxyadenosine + H+ + H2O → Deoxyinosine + Ammonium  (cytosol)
   Genes: WP_093384614.1 or WP_093388287.1

107. Ribonucleoside-diphosphate reductase (GDP), EC 1.17.4.1
   GDP + Reduced thioredoxin → DGDP + H2O + Oxidized thioredoxin  (cytosol)
   Genes: WP_093382153.1 or (WP_093382579.1 and WP_093382581.1)

108. Deoxyguanylate kinase (dGMP:ATP), EC 2.7.4.8
   ATP + DGMP ⇌ ADP + DGDP  (cytosol)
   Genes: WP_093384434.1

109. Nucleoside-diphosphate kinase (ATP:dGDP), EC 2.7.4.6
   ATP + DGDP ⇌ ADP + DGTP  (cytosol)
   Genes: WP_093386312.1 or WP_093389465.1

110. Nucleoside triphosphate pyrophosphorylase (dgtp), EC 3.6.1.19
   DGTP + H2O → DGMP + H+ + Diphosphate  (cytosol)
   Genes: WP_093388273.1

111. 5'-nucleotidase (dGMP), EC 3.1.3.89
   DGMP + H2O → Deoxyguanosine + Phosphate  (cytosol)
   Genes: WP_093388071.1

112. Nucleoside triphosphate tripolyhydrolase, EC 3.1.5.1
   DGTP + H2O → Deoxyguanosine + Inorganic triphosphate  (cytosol)
   Genes: WP_093383305.1 or WP_093390488.1

113. Ribonucleoside-diphosphate reductase (UDP), EC 1.17.4.1
   Reduced thioredoxin + UDP → DUDP + H2O + Oxidized thioredoxin  (cytosol)
   Genes: WP_093382153.1 or (WP_093382579.1 and WP_093382581.1)

114. Ribonucleoside triphosphate reductase  ATP, EC 1.17.4.2
   ATP + Reduced thioredoxin → DATP + H2O + Oxidized thioredoxin  (cytosol)
   Genes: WP_093390699.1

115. Ribonucleoside triphosphate reductase  GTP, EC 1.17.4.2
   GTP + Reduced thioredoxin → DGTP + H2O + Oxidized thioredoxin  (cytosol)
   Genes: WP_093390699.1